Organism: Microdochium bolleyi. Proteins placed by automatic annotation (unreviewed entries).

Member: 2-(3-amino-3-carboxypropyl)histidine synthase (EC 2.5.1.108). Genes: Micbo1qcDRAFT_130220 (A0A136JJN4)
  L-histidyl-[translation elongation factor 2] + S-adenosyl-L-methionine = 2-[(3S)-amino-3-carboxypropyl]-L-histidyl-[translation elongation factor 2] + S-methyl-5'-thioadenosine + H(+) [RHEA:36783]
Member: diphthine methyl ester synthase (EC 2.1.1.314). Genes: Micbo1qcDRAFT_151347 (A0A136ITN8)
  2-[(3S)-amino-3-carboxypropyl]-L-histidyl-[translation elongation factor 2] + 4 S-adenosyl-L-methionine = diphthine methyl ester-[translation elongation factor 2] + 4 S-adenosyl-L-homocysteine + 3 H(+) [RHEA:42652]
Member. Genes: Micbo1qcDRAFT_199304 (A0A136JHC9)
  2 [3Fe-4S](0)-[protein] + 2 Fe(2+)-[Dph3] + NADH = 2 [4Fe-4S](1+)-[protein] + 2 [Dph3] + NAD(+) + H(+) [RHEA:71239]
  [3Fe-4S](1+)-[protein] + Fe(2+)-[Dph3] = [3Fe-4S](0)-[protein] + Fe(3+)-[Dph3] [RHEA:71235]
Other members. Genes: Micbo1qcDRAFT_167905 (A0A136IPP3), Micbo1qcDRAFT_192677 (A0A136JF41)

Pathway: peptidyl-diphthamide biosynthesis (protein modification) in Microdochium bolleyi.
